A KEGG organism pathway
Organism: Phalacrocorax carbo (great cormorant) (Eukaryotes > Animals > Birds > other Neoaves)
The steps and any description are KEGG's general ones. This genome's genes are matched to them by orthology.

## Genes
  104047012: glutamate carboxypeptidase 2-like [K14592; EC 3.4.17.21]
  SLC46A1 (104049001): LOW QUALITY PROTEIN: proton-coupled folate transporter [K14613]
  MTHFS (104041327): 5-formyltetrahydrofolate cyclo-ligase [K01934; EC 6.3.3.2]
  MTHFD1 (104039571): C-1-tetrahydrofolate synthase, cytoplasmic-like [K00288; EC 1.5.1.5, 3.5.4.9, 6.3.4.3]
  MTHFR (104042256): LOW QUALITY PROTEIN: methylenetetrahydrofolate reductase [K25004; EC 1.5.1.53]
  SLC19A1 (104050183): folate transporter 1 [K14609]
  ABCC3 (104047927): canalicular multispecific organic anion transporter 2 [K05667]
  ABCC5 (104048999): multidrug resistance-associated protein 5 [K05668]
  ABCC1 (104042243): multidrug resistance-associated protein 1 [K05665; EC 7.6.2.3]
  ABCC2 (104041274): canalicular multispecific organic anion transporter 1 [K05666]
  104048416: ATP-binding cassette sub-family G member 2-like [K05681]
  ABCG2 (104050966): ATP-binding cassette sub-family G member 2 isoform X1 [K05681]
  DHFR (104042802): dihydrofolate reductase [K00287; EC 1.5.1.3]
  SHMT1 (104049178): serine hydroxymethyltransferase, cytosolic [K00600; EC 2.1.2.1]
  SHMT2 (104053606): LOW QUALITY PROTEIN: serine hydroxymethyltransferase, mitochondrial [K00600; EC 2.1.2.1]
  TYMS (104052187): thymidylate synthase [K00560; EC 2.1.1.45]
  104051675: solute carrier organic anion transporter family member 1C1-like [K05043]
  104039369: folate receptor alpha-like [K13649]
  104052704: betaine--homocysteine S-methyltransferase 1 [K00544; EC 2.1.1.5]
  MTR (104045738): methionine synthase [K00548; EC 2.1.1.13]

Name of this pathway: Folate transport and metabolism - Phalacrocorax carbo (great cormorant)
KEGG pathway pcao04981
Class: Organismal Systems > Digestive system
